Organism: Anthoceros agrestis
Source: MapMan bin assignment (PLAZA 5.0)

Phytochrome photoreceptor (2):
AagrBONN_evm.TU.Sc2ySwM_340.439__440, AagrBONN_evm.TU.Sc2ySwM_362.2689

PHY-A translocation regulator (1):
AagrBONN_evm.TU.Sc2ySwM_369.129

Substrate adaptor module of CUL4-DDB1 ubiquitin ligase complex (1):
AagrBONN_evm.TU.Sc2ySwM_369.162

Substrate adaptor of phytochrome signalling SCF ubiquitin ligase (2):
AagrBONN_evm.TU.Sc2ySwM_117.1647, AagrBONN_evm.TU.Sc2ySwM_228.5415

Substrate adaptor of phytochrome signalling SCF ubiquitin ligase (1):
AagrBONN_evm.TU.Sc2ySwM_369.512

MapMan bin: External stimuli response > light > red/far red light
Identifier: 26.1.1
Parent bin: External stimuli response > light
Child terms with annotated genes: External stimuli response > light > red/far red light > phytochrome photoreceptor (PHY) (2); External stimuli response > light > red/far red light > PHY-A translocation regulator (FHY1/FHL) (1); External stimuli response > light > red/far red light > substrate adaptor module of CUL4-DDB1 ubiquitin ligase complex (1); External stimuli response > light > red/far red light > substrate adaptor of  phytochrome signalling SCF ubiquitin ligase (EID1) (2); External stimuli response > light > red/far red light > substrate adaptor of phytochrome signalling SCF ubiquitin ligase (AFR) (1)
